Subunit: TMEM160
Organism: Homo sapiens

Predicted complexes listed under this subunit:
TMEM160, KCNMB2 [hu.MAP3]
ADCK5, TMEM160, KCNMB2 [hu.MAP3]
SCCPDH, TMEM160, KCNMB2 [hu.MAP3]